A KEGG organism pathway
Organism: Rhodoluna lacicola (Prokaryotes > Bacteria > Actinomycetota > Rhodoluna)
Genes are placed on KEGG's reference pathway by orthology. The organism may not use every step.

[Reactions]
- 4-Methylcatechol => 2-Hydroxy-5-methyl-cis,cis-muconic semialdehyde. 4-Methylcatechol + Oxygen <=> 2-Hydroxy-5-methyl-cis,cis-muconic semialdehyde (R05295, EC 1.13.11.2). Catalysed by catechol 2,3-dioxygenase: Rhola_00010990.
- 2,3-Dihydroxytoluene => 2-Hydroxy-6-keto-2,4-heptadienoate. 2,3-Dihydroxytoluene + Oxygen <=> 2-Hydroxy-6-keto-2,4-heptadienoate (R04089, EC 1.13.11.2). Catalysed by catechol 2,3-dioxygenase: Rhola_00010990.

The pathway described above: Xylene degradation - Rhodoluna lacicola
KEGG pathway rla00622
Class: Metabolism > Xenobiotics biodegradation and metabolism
